Osmoregulated periplasmic glucan (OPG) biosynthesis in Halomonas huangheensis

Class: Glycan metabolism. Proteins placed by automatic annotation (unreviewed entries).

Other members. Genes: BJB45_13690 (W1N7D6), BJB45_15860 (W1NB49)
